Clusters of the STRING functional association network
Organism: Moritella viscosa

Mixed, incl. Zinc finger, DksA/TraR C4-type: MVIS_3239, MVIS_3241, MVIS_3242, MVIS_3243, MVIS_3244
Uncharacterized: MVIS_3248, MVIS_3249, MVIS_3250, MVIS_3251, MVIS_3252, MVIS_3254
Putative inner membrane exporter, YdcZ, and N(4)-acetylcytidine amidohydrolase: MVIS_2086, MVIS_2704, MVIS_2705, MVIS_2707, MVIS_2708
Uncharacterized: MVIS_3225, MVIS_3228, MVIS_3229, MVIS_3231, MVIS_3232
Band 7 domain, and NfeD-like, C-terminal domain: MVIS_2878, MVIS_2879, MVIS_3278, MVIS_3279, MVIS_3651, MVIS_3652
Mostly uncharacterized, incl. HNH endonuclease, and Phage portal protein: MVIS_1868, MVIS_1869, MVIS_1870, MVIS_1871, MVIS_1872, MVIS_1873, MVIS_1874, MVIS_1875, MVIS_1876, MVIS_1877, MVIS_1878, MVIS_1879, MVIS_1880, MVIS_1881, MVIS_1882, MVIS_1883, MVIS_1884, MVIS_1885, MVIS_1886, MVIS_1887, MVIS_1888, MVIS_1889, MVIS_1890, MVIS_1891, MVIS_1892, MVIS_1893
Mostly uncharacterized, incl. HNH endonuclease, and Phage portal protein: MVIS_1872, MVIS_1874, MVIS_1875, MVIS_1876, MVIS_1877, MVIS_1878, MVIS_1879, MVIS_1880, MVIS_1881, MVIS_1882, MVIS_1883, MVIS_1884, MVIS_1885, MVIS_1886, MVIS_1887, MVIS_1888, MVIS_1889, MVIS_1890, MVIS_1891, MVIS_1892, MVIS_1893
Mostly uncharacterized, incl. HNH endonuclease, and Phage portal protein: MVIS_1872, MVIS_1874, MVIS_1875, MVIS_1876, MVIS_1877, MVIS_1878, MVIS_1879, MVIS_1880, MVIS_1881, MVIS_1882, MVIS_1883, MVIS_1884, MVIS_1885
Mixed, incl. Extracellular region: MVIS_1879, MVIS_1880, MVIS_1881, MVIS_1882, MVIS_1883
Mixed, incl. HNH endonuclease, and Phage portal protein: MVIS_1872, MVIS_1875, MVIS_1876, MVIS_1877, MVIS_1878
Mixed, incl. Adhesion of symbiont to host, and Amidase activity: MVIS_1886, MVIS_1887, MVIS_1888, MVIS_1889, MVIS_1890
Uncharacterized: MVIS_1868, MVIS_1869, MVIS_1870, MVIS_1871, MVIS_1873
Mostly uncharacterized, incl. UPF0145 domain superfamily, and Uracil-DNA glycosylase-like: MVIS_1169, MVIS_1170, MVIS_1728, MVIS_1730, MVIS_1731, MVIS_1732, MVIS_1733, MVIS_1845, MVIS_1862, MVIS_1863, MVIS_1864, MVIS_1865, MVIS_1866, MVIS_1867, MVIS_1900, MVIS_1901, MVIS_1902, MVIS_1903, MVIS_1905, MVIS_3525, MVIS_3526, MVIS_3527
Mostly uncharacterized, incl. Hedgehog signalling/DD-peptidase zinc-binding domain superfamily, and His-Me finger superfamily: MVIS_1169, MVIS_1170, MVIS_1845, MVIS_1862, MVIS_1863, MVIS_1864, MVIS_1865, MVIS_1866, MVIS_1867, MVIS_3525, MVIS_3526, MVIS_3527
Mixed, incl. Hedgehog signalling/DD-peptidase zinc-binding domain superfamily, and OmpR/PhoB-type DNA-binding domain: MVIS_1169, MVIS_1170, MVIS_1845, MVIS_3525, MVIS_3526, MVIS_3527
Mixed, incl. His-Me finger superfamily, and Hydrolase activity, acting on carbon-nitrogen (but not peptide) bonds: MVIS_1862, MVIS_1863, MVIS_1864, MVIS_1865, MVIS_1866, MVIS_1867
Mixed, incl. UPF0145 domain superfamily, and Uracil-DNA glycosylase-like: MVIS_1728, MVIS_1730, MVIS_1731, MVIS_1732, MVIS_1733, MVIS_1900, MVIS_1901, MVIS_1902, MVIS_1903, MVIS_1905
Mixed, incl. UPF0145 domain superfamily, and Concentrative nucleoside transporter: MVIS_1900, MVIS_1901, MVIS_1902, MVIS_1903, MVIS_1905
Mixed, incl. Uracil-DNA glycosylase-like, and DNA primase activity: MVIS_1728, MVIS_1730, MVIS_1731, MVIS_1732, MVIS_1733
Helix_turn_helix ASNC type: MVIS_0185, MVIS_0233, MVIS_0919, MVIS_0963, mts2-AG, MVIS_3140
Mixed, incl. Protein of unknown function DUF2913, and OmpA-like transmembrane domain: MVIS_3147, MVIS_3148, MVIS_3149, MVIS_3150, MVIS_3151, MVIS_3152
Mixed, incl. Cro/C1-type helix-turn-helix domain, and HipA-like, C-terminal: MVIS_0133, MVIS_0134, MVIS_0957, MVIS_0975, MVIS_0977, MVIS_0979, MVIS_0980, MVIS_1179, MVIS_1180, MVIS_1182, MVIS_2219, MVIS_2220, MVIS_2221, MVIS_2222, MVIS_2229, MVIS_2230, MVIS_2232, MVIS_2233, MVIS_2234, MVIS_3574, MVIS_3576, MVIS_3577
Mixed, incl. Cro/C1-type helix-turn-helix domain, and HipA-like, C-terminal: MVIS_0133, MVIS_0134, MVIS_0975, MVIS_0977, MVIS_0979, MVIS_0980, MVIS_2219, MVIS_2220, MVIS_2221, MVIS_2222, MVIS_2229, MVIS_2230, MVIS_2232, MVIS_2233, MVIS_2234
Mixed, incl. HipA-like, C-terminal, and Domain of unknown function DUF3859: MVIS_0133, MVIS_0134, MVIS_0975, MVIS_0977, MVIS_0979, MVIS_0980
Mixed, incl. Intramolecular oxidoreductase activity, interconverting aldoses and ketoses, and Integrase, catalytic core: MVIS_2229, MVIS_2230, MVIS_2232, MVIS_2233, MVIS_2234
Mixed, incl. Helix-turn-helix XRE-family like proteins, and N(4)-acetylcytidine amidohydrolase: MVIS_0957, MVIS_1179, MVIS_1180, MVIS_1182, MVIS_3574, MVIS_3576, MVIS_3577
Mixed, incl. Rhodanese Homology Domain, and Manganese/iron superoxide dismutase, N-terminal domain superfamily: ppiA, MVIS_0792, bcrC, MVIS_1405, sodB, MVIS_4271
Transposition, and HTH-like domain: MVIS_0073, MVIS_0074, MVIS_0309, MVIS_0310, MVIS_0311, MVIS_0873, MVIS_0874, MVIS_0882, MVIS_0884, MVIS_0885, MVIS_0971, MVIS_0972, MVIS_1144, MVIS_1145, MVIS_1175, MVIS_1176, MVIS_1768, MVIS_1769, MVIS_1770, MVIS_1771, MVIS_2599, MVIS_2600, MVIS_2958, MVIS_2959, MVIS_4000, MVIS_4001
Transposition, and HTH-like domain: MVIS_0073, MVIS_0074, MVIS_0309, MVIS_0310, MVIS_0311, MVIS_0873, MVIS_0874, MVIS_0971, MVIS_0972, MVIS_1144, MVIS_1145, MVIS_1175, MVIS_1176, MVIS_2599, MVIS_2600, MVIS_2958, MVIS_2959, MVIS_4000, MVIS_4001
Transposition, and Papain-like cysteine peptidase superfamily: MVIS_0309, MVIS_0310, MVIS_0311, MVIS_0873, MVIS_0874, MVIS_0971, MVIS_0972, MVIS_1144, MVIS_1145, MVIS_1175, MVIS_1176, MVIS_2958, MVIS_2959
Transposition: MVIS_0873, MVIS_0874, MVIS_0971, MVIS_0972, MVIS_1144, MVIS_1145, MVIS_2958, MVIS_2959
Mixed, incl. Integrase, catalytic domain, and DNA integration: MVIS_1190, MVIS_1191, MVIS_1192, MVIS_1813, MVIS_1814, MVIS_1815, MVIS_1816
Mixed, incl. Cell shape, and Cell division site: radC, murB, ftsB, MVIS_0442, lgt, mviN, lspA, fkpB, uppP, dacA, rlpA, MVIS_0580, mrdB, mrdA, rlmH, rsfS, nadD, mltD, dacB, MVIS_1656, mts1-A, mrcB, MVIS_3555, MVIS_3691, mpl, MVIS_4139, ftsX, ftsE, ftsZ, ftsA, ftsQ, ddlB, murC, murG, ftsW, murD, mraY, murF, murE, ftsI, ftsL, rsmH, murA, pmbA, tldD, MVIS_4226, MVIS_4227, cafA, MVIS_4229, mreD, mreC, mreB, mshC, MVIS_4238, MVIS_4273, priA
Mixed, incl. Peptidoglycan biosynthesis, and Cell division site: murB, ftsB, MVIS_0442, lgt, mviN, lspA, fkpB, uppP, dacA, rlpA, MVIS_0580, mrdB, mrdA, rlmH, rsfS, nadD, mltD, dacB, MVIS_1656, mts1-A, mrcB, MVIS_3555, MVIS_3691, mpl, MVIS_4139, ftsX, ftsE, ftsZ, ftsA, ftsQ, ddlB, murC, murG, ftsW, murD, mraY, murF, murE, ftsI, ftsL, rsmH, murA, MVIS_4273, priA
Peptidoglycan biosynthesis, and Cell division site: murB, ftsB, MVIS_0442, uppP, dacA, rlpA, MVIS_0580, mrdB, mrdA, rlmH, rsfS, nadD, mltD, dacB, MVIS_1656, mts1-A, mrcB, MVIS_3555, MVIS_3691, mpl, MVIS_4139, ftsX, ftsE, ftsZ, ftsA, ftsQ, ddlB, murC, murG, ftsW, murD, mraY, murF, murE, ftsI, ftsL, rsmH, murA, MVIS_4273
Peptidoglycan biosynthesis, and Cell division site: murB, ftsB, dacA, rlpA, MVIS_0580, mrdB, mrdA, rlmH, rsfS, nadD, dacB, MVIS_1656, mts1-A, mrcB, mpl, MVIS_4139, ftsZ, ftsA, ftsQ, ddlB, murC, murG, ftsW, murD, mraY, murF, murE, ftsI, ftsL, rsmH, murA
Peptidoglycan synthesis, and Cell division site: murB, ftsB, mts1-A, mpl, ftsZ, ftsA, ftsQ, ddlB, murC, murG, ftsW, murD, mraY, murF, murE, ftsI, ftsL, rsmH, murA
Peptidoglycan biosynthesis, and Cell division site: ftsZ, ftsA, ddlB, murC, murG, ftsW, murD, mraY, murF, murE, ftsI, rsmH
Mur ligase, C-terminal, and Cell cycle protein: murC, murG, ftsW, murD, mraY, murF, murE
Mixed, incl. Cell cycle protein, and Transglycosylase SLT domain: rlpA, MVIS_0580, mrdB, mrdA, rlmH, rsfS, nadD
